N-acetylmuramate degradation in Mucilaginibacter paludis DSM 18603

Class: Amino-sugar metabolism. Proteins placed by automatic annotation (unreviewed entries).

Member: N-acetylmuramic acid 6-phosphate etherase (EC 4.2.1.126). Genes: murQ (Mucpa_4572, H1Y742), murQ (Mucpa_2857, H1YAC5)
  N-acetyl-D-muramate 6-phosphate + H2O = N-acetyl-D-glucosamine 6-phosphate + (R)-lactate [RHEA:26410]
